Aminoacyl-tRNA biosynthesis in unclassified Christensenellaceae-Catabacteriaceae (metagenomic species pangenome msp_1743)
Subsystem of Gut microbiome atlas model msp_1743, a genome-scale metabolic model of unclassified Christensenellaceae-Catabacteriaceae (metagenomic species pangenome msp_1743). It holds 14 reactions.
The model file names no subsystems; reactions are grouped by the subsystem or pathway that their identifiers have in BiGG, VMH, KEGG or MetaCyc, so a group may be only a fragment of its pathway.

1. L-Tyrosine:tRNA(Tyr) ligase (AMP-forming) (rxn06280), EC 6.1.1.1
   ATP + H+ + L-Tyrosine + tRNA(Tyr) -> PPi + AMP + L-Tyrosyl-tRNA(Tyr)  (cytosol)

2. L-Alanine:tRNA(Ala) ligase (AMP-forming) (rxn06300), EC 6.1.1.7
   ATP + L-Alanine + H+ + tRNA(Ala) -> PPi + AMP + L-Alanyl-tRNA  (cytosol)

3. L-Arginine:tRNA(Arg) ligase (AMP-forming) (rxn06432), EC 6.1.1.19
   ATP + L-Arginine + H+ + tRNA(Arg) -> PPi + AMP + L-Arginyl-tRNA  (cytosol)

4. L-Cysteine:tRNA(Cys) ligase (AMP-forming) (rxn06435), EC 6.1.1.16
   ATP + H+ + L-Cysteine + tRNA(Cys) -> PPi + AMP + L-Cysteinyl-tRNA(Cys)  (cytosol)

5. Glycine:tRNA(Gly) ligase (AMP-forming) (rxn06438), EC 6.1.1.14
   ATP + Glycine + H+ + tRNA(Gly) -> PPi + AMP + Glycyl-tRNA(Gly)  (cytosol)

6. L-Histidine:tRNA(His) ligase (AMP-forming) (rxn06439), EC 6.1.1.21
   ATP + H+ + L-Histidine + tRNA(His) -> PPi + AMP + L-Histidyl-tRNA(His)  (cytosol)

7. L-Isoleucine:tRNA(Ile) ligase (AMP-forming) (rxn06440), EC 6.1.1.5
   ATP + H+ + L-Isoleucine + tRNA(Ile) -> PPi + AMP + L-Isoleucyl-tRNA(Ile)  (cytosol)

8. L-Leucine:tRNA(Leu) ligase (AMP-forming) (rxn06441), EC 6.1.1.4
   ATP + H+ + L-Leucine + tRNA(Leu) -> PPi + AMP + L-Leucyl-tRNA  (cytosol)

9. L-Methionine:tRNAMet ligase (AMP-forming) (rxn06443), EC 6.1.1.10
   ATP + L-Methionine + H+ + tRNA(Met) -> PPi + AMP + L-Methionyl-tRNA  (cytosol)

10. L-Phenylalanine:tRNA(Ala) ligase (AMP-forming) (rxn06444), EC 6.1.1.20
   ATP + L-Phenylalanine + H+ + tRNA(Phe) -> PPi + AMP + L-Phenylalanyl-tRNA(Phe)  (cytosol)

11. L-Threonine:tRNA(Thr) ligase (AMP-forming) (rxn06447), EC 6.1.1.3
   ATP + L-Threonine + tRNA(Thr) -> PPi + AMP + L-Threonyl-tRNA(Thr)  (cytosol)

12. L-Tryptophan -tRNA(Trp) ligase (AMP-forming) (rxn06448), EC 6.1.1.2
   ATP + L-Tryptophan + H+ + tRNA(Trp) -> PPi + AMP + L-Tryptophanyl-tRNA(Trp)  (cytosol)

13. L-Valine:tRNAVal ligase (AMP-forming) (rxn06449), EC 6.1.1.9
   ATP + H+ + L-Valine + tRNA(Val) -> PPi + AMP + L-Valyl-tRNA(Val)  (cytosol)

14. L-Aspartate:tRNA(Asp) ligase (AMP-forming) (rxn06936), EC 6.1.1.12, 6.1.1.23
   ATP + L-Aspartate + H+ + tRNA(Asp) -> PPi + AMP + L-Aspartyl-tRNA(Asp)  (cytosol)